Organism: Glaciimonas soli. Proteins placed by automatic annotation (unreviewed entries).

Sub-pathway: L-homocysteine from S-adenosyl-L-homocysteine
Step 1 of 1: adenosylhomocysteinase (EC 3.13.2.1). Genes: ahcY (GEV47_06245, A0A843YQL9)
  S-adenosyl-L-homocysteine + H2O = L-homocysteine + adenosine [RHEA:21708]

Pathway: L-homocysteine biosynthesis (amino-acid biosynthesis) in Glaciimonas soli.
